RNA biosynthesis > transcriptional regulation > transcription factor (NAC)
Davidia involucrata, MapMan bin assignment (PLAZA 5.0)

Identifier: 15.5.17
Parent bin: RNA biosynthesis > transcriptional regulation

Genes assigned to this bin (76):
- Dinv02607
- Dinv02608
- Dinv02609
- Dinv02646
- Dinv05036
- Dinv05826
- Dinv06069
- Dinv06854
- Dinv07108
- Dinv07518
- Dinv08322
- Dinv08323
- Dinv08686
- Dinv08881
- Dinv08947
- Dinv09094
- Dinv10529
- Dinv10695
- Dinv11208
- Dinv11513
- Dinv13569
- Dinv14152
- Dinv14596
- Dinv14939
- Dinv15679
- Dinv16506
- Dinv16673
- Dinv17361
- Dinv18060
- Dinv18751
- Dinv18787
- Dinv19326
- Dinv19613
- Dinv19626
- Dinv21134
- Dinv21171
- Dinv21595
- Dinv22068
- Dinv22375
- Dinv22377
- Dinv23191
- Dinv24345
- Dinv24649
- Dinv25634
- Dinv25729
- Dinv27286
- Dinv27426
- Dinv28106
- Dinv28933
- Dinv30338
- Dinv30984
- Dinv31252
- Dinv31406
- Dinv31716
- Dinv32765
- Dinv33430
- Dinv33611
- Dinv34158
- Dinv35743
- Dinv36046
- Dinv36367
- Dinv36711
- Dinv38734
- Dinv39288
- Dinv39385
- Dinv39773
- Dinv40606
- Dinv41013
- Dinv42269
- Dinv42446
- Dinv42457
- Dinv42505
- Dinv42731
- Dinv42743
- Dinv43358
- Dinv43370
